Pathway: Nucleotide excision repair - Janthinobacterium agaricidamnosum
KEGG pathway jag03420
Organism: Janthinobacterium agaricidamnosum (Prokaryotes > Bacteria > Betaproteobacteria > Janthinobacterium)
Derived from the reference map by orthology, which does not show that the pathway is active here.
Class: Genetic Information Processing > Replication and repair

Genes
* mfd (GJA_2148): transcription-repair coupling factor [K03723; EC 5.6.2.4]
* uvrA (GJA_132): excinuclease ABC, A subunit [K03701]
* uvrB (GJA_3445): excinuclease ABC, B subunit [K03702]
* uvrC (GJA_1632): excinuclease ABC, C subunit [K03703]
* GJA_1594: uvrD/REP helicase family protein [K03657; EC 5.6.2.4]
* GJA_4569: uvrD/REP helicase family protein [K03657; EC 5.6.2.4]
* polA (GJA_4565): DNA polymerase I family protein [K02335; EC 2.7.7.7]
* ligA (GJA_2813): DNA ligase, NAD-dependent [K01972; EC 6.5.1.2]
* uvs006 (GJA_3141): uvs006 [K10844; EC 5.6.2.3]
